Organism: Secale cereale

Inferred computationally, by protein orthology, from the curated rice pathway; names of forms and residue numbers follow that pathway's proteins.

Steps (the source gives no order; links and order are inferred where one step's product is used by another):

1. Physical interaction of GPA3 with VPS9A
Reaction: SECCE7Rv1G0462720 [trans-Golgi network membrane] + SECCE7Rv1G0476600 [cytosol] → GPA3-VPS9a complex [trans-Golgi network membrane]
Where:
  GPA3-VPS9a complex = complex of SECCE7Rv1G0462720, SECCE7Rv1G0476600
Followed by: step 2, step 3

2. Conversion of Rab5a:GDP into Rab5a:GTP
Reaction: Rab5a:GDP [Golgi-associated vesicle] + GTP [cytosol] → Rab5a:GTP [Golgi-associated vesicle] + GDP [cytosol]
Activated by: GPA3-VPS9a complex [trans-Golgi network membrane]
Where:
  Rab5a:GDP = complex of SECCEUnv1G0529520, GDP
  Rab5a:GTP = complex of SECCEUnv1G0529520, GTP
Followed by: step 3

3. Physical interaction of GPA3 with Rab5a via VPS9a
Reaction: GPA3-VPS9a complex [trans-Golgi network membrane] + Rab5a:GTP [Golgi-associated vesicle] → GPA3-VPS9a-Rab5a:GTP [Golgi-associated vesicle]
Where:
  GPA3-VPS9a-Rab5a:GTP = complex of GPA3-VPS9a complex, Rab5a:GTP

4. Synthesis of highly branched alpha-glucan
Reaction: a 1,4-alpha-D-glucan → a 1,4-alpha-D-glucan
Takes place in: plastid stroma
Catalyst: BE, 1,4-alpha-glucan branching enzyme activity (EC 2.4.1.18)
Where:
  a 1,4-alpha-D-glucan = (1->4)-alpha-D-glucan
  BE = any of SECCE6Rv1G0448430, SECCE2Rv1G0104270
Followed by: step 7, step 5

5. Synthesis of amylose
Reaction: ADP-alpha-D-glucose + a 1,4-alpha-D-glucan → ADP + amylose
Takes place in: plastid stroma
Catalyst: SECCE4Rv1G0272640, alpha-1,4-glucan glucosyltransferase (NDP-glucose donor) activity (EC 2.4.1.242)
Where:
  ADP-alpha-D-glucose = ADP alpha-D-glucoside
Followed by: step 6

6. Conversion of amylose to amylopectin
Reaction: amylose → amylopectin
Takes place in: plastid stroma

7. Synthesis of amylopectin
Reaction: a 1,4-alpha-D-glucan → amylopectin
Takes place in: plastid stroma
Catalyst: SECCE4Rv1G0259680, isoamylase activity (EC 3.2.1.68)

Members (sub-pathways included) (27): SECCE1Rv1G0014370, SECCE1Rv1G0021820, SECCE1Rv1G0036090, SECCE1Rv1G0050440, SECCE1Rv1G0060570, SECCE2Rv1G0089740, SECCE2Rv1G0104270, SECCE2Rv1G0111970, SECCE2Rv1G0120990, SECCE4Rv1G0219530, SECCE4Rv1G0251840, SECCE4Rv1G0259680, SECCE4Rv1G0261760, SECCE4Rv1G0272640, SECCE5Rv1G0310950, SECCE5Rv1G0323170, SECCE5Rv1G0364080, SECCE6Rv1G0390050, SECCE6Rv1G0409160, SECCE6Rv1G0448430, SECCE7Rv1G0462720, SECCE7Rv1G0476600, SECCE7Rv1G0486360, SECCE7Rv1G0487760, SECCE7Rv1G0497540, SECCE7Rv1G0497610, SECCEUnv1G0529520

Pathway: Regulatory network of nutrient accumulation
Plant Reactome R-SCR-9626305

Parent pathway: Seed development
Contains the pathways:
- Starch biosynthesis